EMBL GEMs Pontibacillus yanchengensis Y32: Glutamate metabolism
Organism: Pontibacillus yanchengensis Y32
5 reactions and 8 genes.
The model file names no subsystems; reactions are grouped by the subsystem or pathway that their identifiers have in BiGG, VMH, KEGG or MetaCyc, so a group may be only a fragment of its pathway.

1. Glutamine synthetase, EC 6.3.1.2
   ATP + L-Glutamate + Ammonium => ADP + L-Glutamine + H+ + Phosphate  (cytosol)
   Genes: WP_036817513.1 or WP_036824651.1

2. Glutaminase, EC 6.3.5.5
   L-Glutamine + H2O => L-Glutamate + Ammonium  (cytosol)
   Genes: WP_084103144.1

3. Glutamate dehydrogenase  NAD, EC 1.4.1.4
   L-Glutamate + H2O + NAD+ => 2-Oxoglutarate + H+ + NADH + Ammonium  (cytosol)
   Genes: WP_036822773.1 or WP_052111231.1

4. Glutamate dehydrogenase (NADP), EC 1.4.1.4
   L-Glutamate + H2O + NADP+ <=> 2-Oxoglutarate + H+ + NADPH + Ammonium  (cytosol)
   Genes: WP_036816708.1

5. Glutamate synthase (NADPH), EC 1.4.1.13
   2-Oxoglutarate + L-Glutamine + H+ + NADPH => 2 L-Glutamate + NADP+  (cytosol)
   Genes: WP_036822472.1 and WP_036822475.1

Genes: WP_036817513.1, WP_036824651.1, WP_036822773.1, WP_052111231.1, WP_036816708.1, WP_084103144.1, WP_036822472.1, WP_036822475.1